EMBL GEMs Sphingomonas pituitosa NBRC 102491: Cell Envelope Biosynthesis
Organism: Sphingomonas pituitosa NBRC 102491
124 reactions and 46 genes.
The model file names no subsystems; reactions are grouped by the subsystem or pathway that their identifiers have in BiGG, VMH, KEGG or MetaCyc, so a group may be only a fragment of its pathway.

- Acetoacetyl-ACP + H+ + NADPH <-> (3R)-3-Hydroxyacyl-[acyl-carrier protein] + NADP+ in the cytosol. 3-oxoacyl-[acyl-carrier-protein] reductase (n-C4:0) (EC 1.1.1.100), encoded by WP_064312943.1 or WP_066721648.1 or WP_066724360.1 or WP_066725874.1 or WP_066725886.1.
- (3R)-3-Hydroxyacyl-[acyl-carrier protein] -> But-2-enoyl-[acyl-carrier protein] + H2O in the cytosol. 3-hydroxyacyl-[acyl-carrier-protein] dehydratase (n-C4:0) (EC 4.2.1.58), encoded by WP_010543557.1.
- But-2-enoyl-[acyl-carrier protein] + H+ + NADH -> Butyryl-ACP (n-C4:0ACP) + NAD+ in the cytosol. Enoyl-[acyl-carrier-protein] reductase (NADH) (n-C4:0) (EC 2.3.1.-), encoded by WP_066721512.1 or WP_066726884.1.
- Butyryl-ACP (n-C4:0ACP) + H+ + Malonyl-[acyl-carrier protein] -> 3-Oxohexanoyl-[acyl-carrier protein] + Acyl carrier protein + CO2 in the cytosol. 3-oxoacyl-[acyl-carrier-protein] synthase (n-C6:0) (EC 2.3.1.86), encoded by WP_066716721.1 or WP_066724884.1.
- 3-Oxohexanoyl-[acyl-carrier protein] + H+ + NADPH <-> (R)-3-Hydroxyhexanoyl-[acyl-carrier protein] + NADP+ in the cytosol. 3-oxoacyl-[acyl-carrier-protein] reductase (n-C6:0) (EC 2.3.1.86), encoded by WP_064312943.1 or WP_066721648.1 or WP_066724360.1 or WP_066725874.1 or WP_066725886.1.
- (R)-3-Hydroxyhexanoyl-[acyl-carrier protein] -> H2O + Trans-Hex-2-enoyl-[acyl-carrier protein] in the cytosol. 3-hydroxyacyl-[acyl-carrier-protein] dehydratase (n-C6:0) (EC 4.2.1.59), encoded by WP_010543557.1.
- H+ + NADH + Trans-Hex-2-enoyl-[acyl-carrier protein] -> Hexanoyl-ACP (n-C6:0ACP) + NAD+ in the cytosol. Enoyl-[acyl-carrier-protein] reductase (NADH) (n-C6:0) (EC 2.3.1.-), encoded by WP_066721512.1 or WP_066726884.1.
- H+ + Hexanoyl-ACP (n-C6:0ACP) + Malonyl-[acyl-carrier protein] -> 3-Oxooctanoyl-[acyl-carrier protein] + Acyl carrier protein + CO2 in the cytosol. 3-oxoacyl-[acyl-carrier-protein] synthase (n-C8:0) (EC 2.3.1.86), encoded by WP_066716721.1 or WP_066724884.1.
- 3-Oxooctanoyl-[acyl-carrier protein] + H+ + NADPH <-> (R)-3-Hydroxyoctanoyl-[acyl-carrier protein] + NADP+ in the cytosol. 3-oxoacyl-[acyl-carrier-protein] reductase (n-C8:0) (EC 2.3.1.86), encoded by WP_064312943.1 or WP_066721648.1 or WP_066724360.1 or WP_066725874.1 or WP_066725886.1.
- (R)-3-Hydroxyoctanoyl-[acyl-carrier protein] -> H2O + Trans-Oct-2-enoyl-[acyl-carrier protein] in the cytosol. 3-hydroxyacyl-[acyl-carrier-protein] dehydratase (n-C8:0) (EC 4.2.1.59), encoded by WP_010543557.1.
- H+ + NADH + Trans-Oct-2-enoyl-[acyl-carrier protein] -> NAD+ + Octanoyl-ACP (n-C8:0ACP) in the cytosol. Enoyl-[acyl-carrier-protein] reductase (NADH) (n-C8:0) (EC 2.3.1.-), encoded by WP_066721512.1 or WP_066726884.1.
- H+ + Malonyl-[acyl-carrier protein] + Octanoyl-ACP (n-C8:0ACP) -> 3-Oxodecanoyl-[acyl-carrier protein] + Acyl carrier protein + CO2 in the cytosol. 3-oxoacyl-[acyl-carrier-protein] synthase (n-C10:0) (EC 2.3.1.86), encoded by WP_066716721.1 or WP_066724884.1.
- 3-Oxodecanoyl-[acyl-carrier protein] + H+ + NADPH <-> (R)-3-Hydroxydecanoyl-[acyl-carrier protein] + NADP+ in the cytosol. 3-oxoacyl-[acyl-carrier-protein] reductase (n-C10:0) (EC 2.3.1.86), encoded by WP_064312943.1 or WP_066721648.1 or WP_066724360.1 or WP_066725874.1 or WP_066725886.1.
- (R)-3-Hydroxydecanoyl-[acyl-carrier protein] -> H2O + Trans-Dec-2-enoyl-[acyl-carrier protein] in the cytosol. 3-hydroxyacyl-[acyl-carrier-protein] dehydratase (n-C10:0) (EC 4.2.1.59), encoded by WP_010543557.1.
- H+ + NADH + Trans-Dec-2-enoyl-[acyl-carrier protein] -> Decanoyl-ACP (n-C10:0ACP) + NAD+ in the cytosol. Enoyl-[acyl-carrier-protein] reductase (NADH) (n-C10:0) (EC 2.3.1.-), encoded by WP_066721512.1 or WP_066726884.1.
- Decanoyl-ACP (n-C10:0ACP) + H+ + Malonyl-[acyl-carrier protein] -> 3-Oxododecanoyl-[acyl-carrier protein] + Acyl carrier protein + CO2 in the cytosol. 3-oxoacyl-[acyl-carrier-protein] synthase (n-C12:0) (EC 2.3.1.86), encoded by WP_066716721.1 or WP_066724884.1.
- 3-Oxododecanoyl-[acyl-carrier protein] + H+ + NADPH <-> (R)-3-Hydroxydodecanoyl-[acyl-carrier protein] + NADP+ in the cytosol. 3-oxoacyl-[acyl-carrier-protein] reductase (n-C12:0) (EC 2.3.1.86), encoded by WP_064312943.1 or WP_066721648.1 or WP_066724360.1 or WP_066725874.1 or WP_066725886.1.
- (R)-3-Hydroxydodecanoyl-[acyl-carrier protein] -> H2O + Trans-Dodec-2-enoyl-[acyl-carrier protein] in the cytosol. 3-hydroxyacyl-[acyl-carrier-protein] dehydratase (n-C12:0) (EC 4.2.1.59), encoded by WP_010543557.1.
- H+ + NADH + Trans-Dodec-2-enoyl-[acyl-carrier protein] -> Dodecanoyl-ACP (n-C12:0ACP) + NAD+ in the cytosol. Enoyl-[acyl-carrier-protein] reductase (NADH) (n-C12:0) (EC 2.3.1.-), encoded by WP_066721512.1 or WP_066726884.1.
- Dodecanoyl-ACP (n-C12:0ACP) + H+ + Malonyl-[acyl-carrier protein] -> 3-Oxotetradecanoyl-[acyl-carrier protein] + Acyl carrier protein + CO2 in the cytosol. 3-oxoacyl-[acyl-carrier-protein] synthase (n-C14:0) (EC 2.3.1.86), encoded by WP_066716721.1 or WP_066724884.1.
- 3-Oxotetradecanoyl-[acyl-carrier protein] + H+ + NADPH <-> (R)-3-Hydroxytetradecanoyl-[acyl-carrier protein] + NADP+ in the cytosol. 3-oxoacyl-[acyl-carrier-protein] reductase (n-C14:0) (EC 2.3.1.86), encoded by WP_064312943.1 or WP_066721648.1 or WP_066724360.1 or WP_066725874.1 or WP_066725886.1.
- (R)-3-Hydroxytetradecanoyl-[acyl-carrier protein] -> H2O + Trans-Tetradec-2-enoyl-[acyl-carrier protein] in the cytosol. 3-hydroxyacyl-[acyl-carrier-protein] dehydratase (n-C14:0) (EC 4.2.1.59), encoded by WP_010543557.1.
- H+ + NADH + Trans-Tetradec-2-enoyl-[acyl-carrier protein] -> Myristoyl-ACP (n-C14:0ACP) + NAD+ in the cytosol. Enoyl-[acyl-carrier-protein] reductase (NADH) (n-C14:0) (EC 2.3.1.-), encoded by WP_066721512.1 or WP_066726884.1.
- H+ + Malonyl-[acyl-carrier protein] + Myristoyl-ACP (n-C14:0ACP) -> 3-Oxohexadecanoyl-[acyl-carrier protein] + Acyl carrier protein + CO2 in the cytosol. 3-oxoacyl-[acyl-carrier-protein] synthase (n-C16:0) (EC 2.3.1.86), encoded by WP_066716721.1 or WP_066724884.1.
- 3-Oxohexadecanoyl-[acyl-carrier protein] + H+ + NADPH <-> R-3-hydroxypalmitoyl-[acyl-carrier protein] + NADP+ in the cytosol. 3-oxoacyl-[acyl-carrier-protein] reductase (n-C16:0) (EC 2.3.1.86), encoded by WP_064312943.1 or WP_066721648.1 or WP_066724360.1 or WP_066725874.1 or WP_066725886.1.
- R-3-hydroxypalmitoyl-[acyl-carrier protein] -> H2O + Trans-Hexadec-2-enoyl-[acyl-carrier protein] in the cytosol. 3-hydroxyacyl-[acyl-carrier-protein] dehydratase (n-C16:0) (EC 4.2.1.59), encoded by WP_010543557.1.
- H+ + NADH + Trans-Hexadec-2-enoyl-[acyl-carrier protein] -> NAD+ + Palmitoyl-ACP (n-C16:0ACP) in the cytosol. Enoyl-[acyl-carrier-protein] reductase (NADH) (n-C16:0) (EC 1.3.1.9), encoded by WP_066721512.1 or WP_066726884.1.
- H+ + Malonyl-[acyl-carrier protein] + Palmitoyl-ACP (n-C16:0ACP) -> 3-Oxooctadecanoyl-[acyl-carrier protein] + Acyl carrier protein + CO2 in the cytosol. 3-oxoacyl-[acyl-carrier-protein] synthase (n-C18:0) (EC 2.3.1.41), encoded by WP_066716721.1 or WP_066724884.1.
- 3-Oxooctadecanoyl-[acyl-carrier protein] + H+ + NADPH <-> (R)-3-Hydroxyoctadecanoyl-[acyl-carrier protein] + NADP+ in the cytosol. 3-oxoacyl-[acyl-carrier-protein] reductase (n-C18:0) (EC 1.1.1.100), encoded by WP_064312943.1 or WP_066721648.1 or WP_066724360.1 or WP_066725874.1 or WP_066725886.1.
- (R)-3-Hydroxyoctadecanoyl-[acyl-carrier protein] -> H2O + Trans-octadec-2-enoyl-[acyl-carrier protein] in the cytosol. 3-hydroxyacyl-[acyl-carrier-protein] dehydratase (n-C18:0) (EC 4.2.1.61), encoded by WP_010543557.1.
- H+ + NADH + Trans-octadec-2-enoyl-[acyl-carrier protein] -> NAD+ + Octadecanoyl-ACP (n-C18:0ACP) in the cytosol. Enoyl-[acyl-carrier-protein] reductase (NADH) (n-C18:0) (EC 1.3.1.9), encoded by WP_066721512.1 or WP_066726884.1.
- H+ + NADPH + Trans-octadec-2-enoyl-[acyl-carrier protein] -> NADP+ + Octadecanoyl-ACP (n-C18:0ACP) in the cytosol. Enoyl-[acyl-carrier-protein] reductase (NADPH) (n-C18:0) (EC 1.3.1.10), encoded by WP_066726884.1.
- Acyl carrier protein + ATP + Tetradecanoate (n-C14:0) -> AMP + Myristoyl-ACP (n-C14:0ACP) + Diphosphate in the cytosol. Acyl-[acyl-carrier-protein] synthetase (n-C14:0) (EC 6.2.1.20), encoded by WP_066722250.1.
- Acyl carrier protein + ATP + Tetradecenoate (n-C14:1) -> AMP + Diphosphate + Cis-tetradec-7-enoyl-[acyl-carrier protein] (n-C14:1) in the cytosol. Acyl-[acyl-carrier-protein] synthetase  (n-C14:1) (EC 6.2.1.20), encoded by WP_066722250.1.
- H+ + Malonyl-[acyl-carrier protein] + Cis-tetradec-7-enoyl-[acyl-carrier protein] (n-C14:1) -> 3-oxo-cis-palm-9-eoyl-[acyl-carrier protein] + Acyl carrier protein + CO2 in the cytosol. 3-oxoacyl-[acyl-carrier-protein] synthase (n-C16:1) (EC 2.3.1.41), encoded by WP_066716721.1 or WP_066724884.1.
- 3-oxo-cis-palm-9-eoyl-[acyl-carrier protein] + H+ + NADPH -> (R)-3-hydroxy-cis-palm-9-eoyl-[acyl-carrier protein] + NADP+ in the cytosol. 3-oxoacyl-[acyl-carrier-protein] reductase (n-C16:1) (EC 1.1.1.100), encoded by WP_064312943.1 or WP_066721648.1 or WP_066724360.1 or WP_066725874.1 or WP_066725886.1.
- (R)-3-hydroxy-cis-palm-9-eoyl-[acyl-carrier protein] -> H2O + Trans-3-cis-9-palmitoleoyl-[acyl-carrier protein] in the cytosol. 3-hydroxyacyl-[acyl-carrier-protein] dehydratase (n-C16:1) (EC 4.2.1.61), encoded by WP_010543557.1.
- H+ + NADH + Trans-3-cis-9-palmitoleoyl-[acyl-carrier protein] -> Cis-hexadec-9-enoyl-[acyl-carrier protein] (n-C16:1) + NAD+ in the cytosol. Enoyl-[acyl-carrier-protein] reductase (NADH) (n-C16:1) (EC 1.3.1.9), encoded by WP_066721512.1 or WP_066726884.1.
- H+ + Cis-hexadec-9-enoyl-[acyl-carrier protein] (n-C16:1) + Malonyl-[acyl-carrier protein] -> 3-oxo-cis-vacc-11-enoyl-[acyl-carrier protein] + Acyl carrier protein + CO2 in the cytosol. 3-oxoacyl-[acyl-carrier-protein] synthase (n-C18:1) (EC 2.3.1.179), encoded by WP_066716721.1 or WP_066724884.1.
- 3-oxo-cis-vacc-11-enoyl-[acyl-carrier protein] + H+ + NADPH -> (R)-3-hydroxy-cis-vacc-11-enoyl-[acyl-carrier protein] + NADP+ in the cytosol. 3-oxoacyl-[acyl-carrier-protein] reductase (n-C18:1) (EC 1.1.1.100), encoded by WP_064312943.1 or WP_066721648.1 or WP_066724360.1 or WP_066725874.1 or WP_066725886.1.
- (R)-3-hydroxy-cis-vacc-11-enoyl-[acyl-carrier protein] -> H2O + Trans-3-cis-11-vacceoyl-[acyl-carrier protein] in the cytosol. 3-hydroxyacyl-[acyl-carrier-protein] dehydratase (n-C18:1) (EC 4.2.1.61), encoded by WP_010543557.1.
- H+ + NADH + Trans-3-cis-11-vacceoyl-[acyl-carrier protein] -> NAD+ + Cis-octadec-11-enoyl-[acyl-carrier protein] (n-C18:1) in the cytosol. Enoyl-[acyl-carrier-protein] reductase (NADH) (n-C18:1) (EC 1.3.1.9), encoded by WP_066721512.1 or WP_066726884.1.
- H+ + NADPH + Trans-3-cis-11-vacceoyl-[acyl-carrier protein] -> NADP+ + Cis-octadec-11-enoyl-[acyl-carrier protein] (n-C18:1) in the cytosol. Enoyl-[acyl-carrier-protein] reductase (NADPH) (n-C18:1) (EC 1.3.1.10), encoded by WP_066726884.1.
- Acyl carrier protein + ATP + Hexadecanoate (n-C16:0) -> AMP + Palmitoyl-ACP (n-C16:0ACP) + Diphosphate in the cytosol. Acyl-[acyl-carrier-protein] synthetase  (n-C16:0) (EC 6.2.1.20), encoded by WP_066722250.1.
- Acyl carrier protein + ATP + Hexadecenoate (n-C16:1) -> AMP + Cis-hexadec-9-enoyl-[acyl-carrier protein] (n-C16:1) + Diphosphate in the cytosol. Acyl-[acyl-carrier-protein] synthetase  (n-C16:1), encoded by WP_066722250.1.
- Acyl carrier protein + ATP + Octadecenoate (n-C18:1) -> AMP + Cis-octadec-11-enoyl-[acyl-carrier protein] (n-C18:1) + Diphosphate in the cytosol. Acyl-[acyl-carrier-protein] synthetase  (n-C18:1), encoded by WP_066722250.1.
- Acyl carrier protein + ATP + Octadecanoate (n-C18:0) -> AMP + Octadecanoyl-ACP (n-C18:0ACP) + Diphosphate in the cytosol. Acyl-[acyl-carrier-protein] synthetase  (n-C18:0) (EC 6.2.1.20), encoded by WP_066722250.1.
- Acyl carrier protein + ATP + Dodecanoate (n-C12:0) -> AMP + Dodecanoyl-ACP (n-C12:0ACP) + Diphosphate in the cytosol. Acyl-[acyl-carrier-protein] synthetase  (n-C12:0) (EC 6.2.1.), encoded by WP_066722250.1.
- Acyl carrier protein + ATP + Decanoate (n-C10:0) -> AMP + Decanoyl-ACP (n-C10:0ACP) + Diphosphate in the cytosol. Acyl-[acyl-carrier-protein] synthetase  (n-C10:0) (EC 6.2.1.20), encoded by WP_066722250.1.
- Acyl carrier protein + ATP + Octanoate (n-C8:0) -> AMP + Octanoyl-ACP (n-C8:0ACP) + Diphosphate in the cytosol. Acyl-[acyl-carrier-protein] synthetase  (n-C8:0) (EC 6.2.1.), encoded by WP_066722250.1.
- H+ + NADPH + Trans-3-cis-9-palmitoleoyl-[acyl-carrier protein] -> Cis-hexadec-9-enoyl-[acyl-carrier protein] (n-C16:1) + NADP+ in the cytosol. Enoyl-[acyl-carrier-protein] reductase (NADPH) (n-C16:1) (EC 1.3.1.10), encoded by WP_066726884.1.
- H+ + NADPH + Trans-Hexadec-2-enoyl-[acyl-carrier protein] -> NADP+ + Palmitoyl-ACP (n-C16:0ACP) in the cytosol. Enoyl-[acyl-carrier-protein] reductase (NADPH) (n-C16:0) (EC 1.3.1.10), encoded by WP_066726884.1.
- H+ + NADPH + Trans-Tetradec-2-enoyl-[acyl-carrier protein] -> Myristoyl-ACP (n-C14:0ACP) + NADP+ in the cytosol. Enoyl-[acyl-carrier-protein] reductase (NADPH) (n-C14:0) (EC 2.3.1.86), encoded by WP_066726884.1.
- H+ + NADPH + Trans-Dodec-2-enoyl-[acyl-carrier protein] -> Dodecanoyl-ACP (n-C12:0ACP) + NADP+ in the cytosol. Enoyl-[acyl-carrier-protein] reductase (NADPH) (n-C12:0) (EC 2.3.1.86), encoded by WP_066726884.1.
- H+ + NADPH + Trans-Dec-2-enoyl-[acyl-carrier protein] -> Decanoyl-ACP (n-C10:0ACP) + NADP+ in the cytosol. Enoyl-[acyl-carrier-protein] reductase (NADPH) (n-C10:0) (EC 2.3.1.86), encoded by WP_066726884.1.
- Trans-Dec-2-enoyl-[acyl-carrier protein] <-> Cis-dec-3-enoyl-[acyl-carrier protein] (n-C10:1) in the cytosol. Trans-2-decenoyl-ACP isomerase, encoded by WP_010543557.1.
- Cis-dec-3-enoyl-[acyl-carrier protein] (n-C10:1) + H+ + Malonyl-[acyl-carrier protein] -> 3-oxo-cis-dodec-5-enoyl-[acyl-carrier protein] + Acyl carrier protein + CO2 in the cytosol. 3-oxoacyl-[acyl-carrier-protein] synthase (n-C12:1) (EC 2.3.1.41), encoded by WP_066716721.1 or WP_066724884.1.
- 3-oxo-cis-dodec-5-enoyl-[acyl-carrier protein] + H+ + NADPH -> (R)-3-hydroxy-cis-dodec-5-enoyl-[acyl-carrier protein] + NADP+ in the cytosol. 3-oxoacyl-[acyl-carrier-protein] reductase (n-C12:1) (EC 1.1.1.100), encoded by WP_064312943.1 or WP_066721648.1 or WP_066724360.1 or WP_066725874.1 or WP_066725886.1.
- (R)-3-hydroxy-cis-dodec-5-enoyl-[acyl-carrier protein] -> H2O + Trans-3-cis-5-dodecenoyl-[acyl-carrier protein] in the cytosol. 3-hydroxyacyl-[acyl-carrier-protein] dehydratase (n-C12:1) (EC 4.2.1.61), encoded by WP_010543557.1.
- H+ + NADH + Trans-3-cis-5-dodecenoyl-[acyl-carrier protein] -> Cis-dodec-5-enoyl-[acyl-carrier protein] (n-C12:1) + NAD+ in the cytosol. Enoyl-[acyl-carrier-protein] reductase (NADH) (n-C12:1) (EC 1.3.1.9), encoded by WP_066721512.1 or WP_066726884.1.
- Cis-dodec-5-enoyl-[acyl-carrier protein] (n-C12:1) + H+ + Malonyl-[acyl-carrier protein] -> 3-oxo-cis-myristol-7-eoyl-[acyl-carrier protein] + Acyl carrier protein + CO2 in the cytosol. 3-oxoacyl-[acyl-carrier-protein] synthase (n-C14:1) (EC 2.3.1.41), encoded by WP_066716721.1 or WP_066724884.1.
- 3-oxo-cis-myristol-7-eoyl-[acyl-carrier protein] + H+ + NADPH -> (R)-3-hydroxy-cis-myristol-7-eoyl-[acyl-carrier protein] + NADP+ in the cytosol. 3-oxoacyl-[acyl-carrier-protein] reductase (n-C14:1) (EC 1.1.1.100), encoded by WP_064312943.1 or WP_066721648.1 or WP_066724360.1 or WP_066725874.1 or WP_066725886.1.
- (R)-3-hydroxy-cis-myristol-7-eoyl-[acyl-carrier protein] -> H2O + Trans-3-cis-7-myristoleoyl-[acyl-carrier protein] in the cytosol. 3-hydroxyacyl-[acyl-carrier-protein] dehydratase (n-C14:1) (EC 4.2.1.61), encoded by WP_010543557.1.
- H+ + NADH + Trans-3-cis-7-myristoleoyl-[acyl-carrier protein] -> NAD+ + Cis-tetradec-7-enoyl-[acyl-carrier protein] (n-C14:1) in the cytosol. Enoyl-[acyl-carrier-protein] reductase (NADH) (n-C14:1) (EC 1.3.1.9), encoded by WP_066721512.1 or WP_066726884.1.
- H+ + NADPH + Trans-3-cis-7-myristoleoyl-[acyl-carrier protein] -> NADP+ + Cis-tetradec-7-enoyl-[acyl-carrier protein] (n-C14:1) in the cytosol. Enoyl-[acyl-carrier-protein] reductase (NADPH) (n-C14:1) (EC 1.3.1.10), encoded by WP_066726884.1.
- H+ + NADPH + Trans-3-cis-5-dodecenoyl-[acyl-carrier protein] -> Cis-dodec-5-enoyl-[acyl-carrier protein] (n-C12:1) + NADP+ in the cytosol. Enoyl-[acyl-carrier-protein] reductase (NADPH) (n-C12:1) (EC 1.3.1.10), encoded by WP_066726884.1.
- H+ + NADPH + Trans-Oct-2-enoyl-[acyl-carrier protein] -> NADP+ + Octanoyl-ACP (n-C8:0ACP) in the cytosol. Enoyl-[acyl-carrier-protein] reductase (NADPH) (n-C8:0) (EC 2.3.1.86), encoded by WP_066726884.1.
- H+ + NADPH + Trans-Hex-2-enoyl-[acyl-carrier protein] -> Hexanoyl-ACP (n-C6:0ACP) + NADP+ in the cytosol. Enoyl-[acyl-carrier-protein] reductase (NADPH) (n-C6:0) (EC 2.3.1.86), encoded by WP_066726884.1.
- But-2-enoyl-[acyl-carrier protein] + H+ + NADPH -> Butyryl-ACP (n-C4:0ACP) + NADP+ in the cytosol. Enoyl-[acyl-carrier-protein] reductase (NADPH) (n-C4:0) (EC 2.3.1.86), encoded by WP_066726884.1.
- 2 D-Alanine + ATP <-> ADP + D-Alanyl-D-alanine + H+ + Phosphate in the cytosol. D-alanine-D-alanine ligase (reversible) (EC 6.3.2.4), encoded by WP_066720466.1.
- D-Alanyl-D-alanine + ATP + UDP-N-acetylmuramoyl-L-alanyl-D-gamma-glutamyl-meso-2,6-diaminopimelate -> ADP + H+ + Phosphate + UDP-N-acetylmuramoyl-L-alanyl-D-glutamyl-meso-2,6-diaminopimeloyl-D-alanyl-D-alanine in the cytosol. UDP-N-acetylmuramoyl-L-alanyl-D-glutamyl-meso-2,6-diaminopimeloyl-D-alanyl-D-alanine synthetase (EC 6.3.2.10), encoded by WP_066720808.1.
- Undecaprenyl phosphate + UDP-N-acetylmuramoyl-L-alanyl-D-glutamyl-meso-2,6-diaminopimeloyl-D-alanyl-D-alanine -> Undecaprenyl-diphospho-N-acetylmuramoyl-L-alanyl-D-glutamyl-meso-2,6-diaminopimeloyl-D-alanyl-D-alanine + UMP in the cytosol. Phospho-N-acetylmuramoyl-pentapeptide-transferase (meso-2,6-diaminopimelate) (EC 2.7.8.13), encoded by WP_066720490.1.
- UDP-N-acetyl-D-glucosamine + Undecaprenyl-diphospho-N-acetylmuramoyl-L-alanyl-D-glutamyl-meso-2,6-diaminopimeloyl-D-alanyl-D-alanine -> H+ + Undecaprenyl-diphospho-N-acetylmuramoyl-(N-acetylglucosamine)-L-ala-D-glu-meso-2,6-diaminopimeloyl-D-ala-D-ala + UDP in the cytosol. UDP-N-acetylglucosamine-N-acetylmuramyl-(pentapeptide)pyrophosphoryl-undecaprenol N-acetylglucosamine transferase (EC 2.4.1.227), encoded by WP_066720482.1.
- Ethanolamine -> Acetaldehyde + Ammonium in the cytosol. Ethanolamine ammonia-lyase (EC 4.3.1.7), no gene assigned.
- ATP [cytosol] + CoA [cytosol] + Decanoate (n-C10:0) [periplasm] + H+ [periplasm] -> AMP [cytosol] + Decanoyl-CoA (n-C10:0CoA) [cytosol] + H+ [cytosol] + Diphosphate [cytosol]. Fatty-acid-CoA ligase (decanoate transport via vectoral Co-A coupling), encoded by WP_066716662.1 or WP_066726940.1.
- Decanoyl-CoA (n-C10:0CoA) + H2O -> CoA + Decanoate (n-C10:0) + H+ in the cytosol. Fatty-acid-CoA thioesterase (decanoate) (EC 3.1.2.2), encoded by WP_066726948.1.
- ATP [cytosol] + CoA [cytosol] + Dodecanoate (n-C12:0) [periplasm] + H+ [periplasm] -> AMP [cytosol] + Dodecanoyl-CoA (n-C12:0CoA) [cytosol] + H+ [cytosol] + Diphosphate [cytosol]. Fatty-acid-CoA ligase (dodecanoate transport via vectoral Co-A coupling), encoded by WP_066716662.1 or WP_066726940.1.
- Dodecanoyl-CoA (n-C12:0CoA) + H2O -> CoA + Dodecanoate (n-C12:0) + H+ in the cytosol. Fatty-acid-CoA thioesterase (dodecanoate) (EC 3.1.2.2), encoded by WP_066726948.1.
- ATP [cytosol] + CoA [cytosol] + H+ [periplasm] + Tetradecanoate (n-C14:0) [periplasm] -> AMP [cytosol] + H+ [cytosol] + Diphosphate [cytosol] + Tetradecanoyl-CoA (n-C14:0CoA) [cytosol]. Fatty-acid-CoA ligase (tetradecanoate transport via vectoral Co-A coupling), encoded by WP_066716662.1 or WP_066726940.1.
- H2O + Tetradecanoyl-CoA (n-C14:0CoA) -> CoA + H+ + Tetradecanoate (n-C14:0) in the cytosol. Fatty-acid-CoA thioesterase (tetradecanoate) (EC 3.1.2.2), encoded by WP_066726614.1 or WP_066726948.1.
- ATP [cytosol] + CoA [cytosol] + H+ [periplasm] + Tetradecenoate (n-C14:1) [periplasm] -> AMP [cytosol] + H+ [cytosol] + Diphosphate [cytosol] + Tetradecenoyl-CoA (n-C14:1CoA) [cytosol]. Fatty-acid-CoA ligase (tetradecenoate transport via vectoral Co-A coupling), encoded by WP_066716662.1 or WP_066726940.1.
- H2O + Tetradecenoyl-CoA (n-C14:1CoA) -> CoA + H+ + Tetradecenoate (n-C14:1) in the cytosol. Fatty-acid-CoA thioesterase (tetradecenoate), encoded by WP_066726948.1.
- ATP [cytosol] + CoA [cytosol] + H+ [periplasm] + Hexadecanoate (n-C16:0) [periplasm] -> AMP [cytosol] + H+ [cytosol] + Palmitoyl-CoA (n-C16:0CoA) [cytosol] + Diphosphate [cytosol]. Fatty-acid-CoA ligase (hexadecanoate transport via vectoral Co-A coupling), encoded by WP_066716662.1 or WP_066726940.1.
- H2O + Palmitoyl-CoA (n-C16:0CoA) -> CoA + H+ + Hexadecanoate (n-C16:0) in the cytosol. Fatty-acid-CoA thioesterase (hexadecanoate) (EC 3.1.2.22), encoded by WP_066726614.1 or WP_066726948.1.
- ATP [cytosol] + CoA [cytosol] + H+ [periplasm] + Hexadecenoate (n-C16:1) [periplasm] -> AMP [cytosol] + H+ [cytosol] + Hexadecenoyl-CoA (n-C16:1CoA) [cytosol] + Diphosphate [cytosol]. Fatty-acid-CoA ligase (hexadecenoate transport via vectoral Co-A coupling), encoded by WP_066716662.1 or WP_066726940.1.
- H2O + Hexadecenoyl-CoA (n-C16:1CoA) -> CoA + H+ + Hexadecenoate (n-C16:1) in the cytosol. Fatty-acid-CoA thioesterase (hexadecenoate), encoded by WP_066726614.1 or WP_066726948.1.
- ATP [cytosol] + CoA [cytosol] + H+ [periplasm] + Octadecanoate (n-C18:0) [periplasm] -> AMP [cytosol] + H+ [cytosol] + Diphosphate [cytosol] + Stearoyl-CoA (n-C18:0CoA) [cytosol]. Fatty-acid-CoA ligase (octadecanoate transport via vectoral Co-A coupling), encoded by WP_066716662.1 or WP_066726940.1.
- H2O + Stearoyl-CoA (n-C18:0CoA) -> CoA + H+ + Octadecanoate (n-C18:0) in the cytosol. Fatty-acid-CoA thioesterase (octadecanoate) (EC 3.1.2.2), encoded by WP_066726948.1.
- ATP [cytosol] + CoA [cytosol] + H+ [periplasm] + Octadecenoate (n-C18:1) [periplasm] -> AMP [cytosol] + H+ [cytosol] + Octadecenoyl-CoA (n-C18:1CoA) [cytosol] + Diphosphate [cytosol]. Fatty-acid-CoA ligase (octadecenoate transport via vectoral Co-A coupling), encoded by WP_066716662.1 or WP_066726940.1.
- H2O + Octadecenoyl-CoA (n-C18:1CoA) -> CoA + H+ + Octadecenoate (n-C18:1) in the cytosol. Fatty-acid-CoA thioesterase (octadecenoate), encoded by WP_066726948.1.
- ATP [cytosol] + CoA [cytosol] + H+ [periplasm] + Hexanoate (n-C6:0) [periplasm] -> AMP [cytosol] + H+ [cytosol] + Hexanoyl-CoA (n-C6:0CoA) [cytosol] + Diphosphate [cytosol]. Fatty-acid-CoA ligase (hexanoate transport via vectoral Co-A coupling), encoded by WP_066716662.1 or WP_066726940.1.
- H2O + Hexanoyl-CoA (n-C6:0CoA) -> CoA + H+ + Hexanoate (n-C6:0) in the cytosol. Fatty-acid-CoA thioesterase (hexanoate), encoded by WP_066726948.1.
- ATP [cytosol] + CoA [cytosol] + H+ [periplasm] + Octanoate (n-C8:0) [periplasm] -> AMP [cytosol] + H+ [cytosol] + Octanoyl-CoA (n-C8:0CoA) [cytosol] + Diphosphate [cytosol]. Fatty-acid-CoA ligase (octanoate transport via vectoral Co-A coupling), encoded by WP_066716662.1 or WP_066726940.1.
- H2O + Octanoyl-CoA (n-C8:0CoA) -> CoA + H+ + Octanoate (n-C8:0) in the cytosol. Fatty-acid-CoA thioesterase (octanoate), encoded by WP_066726948.1.
- Acetyl-CoA + D-Glucosamine 1-phosphate -> N-Acetyl-D-glucosamine 1-phosphate + CoA + H+ in the cytosol. Glucosamine-1-phosphate N-acetyltransferase (EC 2.3.1.157), encoded by WP_084253429.1.
- N-Acetyl-D-glucosamine 1-phosphate + H+ + UTP -> Diphosphate + UDP-N-acetyl-D-glucosamine in the cytosol. UDP-N-acetylglucosamine diphosphorylase (EC 2.7.7.23), encoded by WP_084253429.1.
- Phosphoenolpyruvate + UDP-N-acetyl-D-glucosamine -> Phosphate + UDP-N-acetyl-3-O-(1-carboxyvinyl)-D-glucosamine in the cytosol. UDP-N-acetylglucosamine 1-carboxyvinyltransferase (EC 2.5.1.7), encoded by WP_066725301.1.
- H+ + NADPH + UDP-N-acetyl-3-O-(1-carboxyvinyl)-D-glucosamine -> NADP+ + UDP-N-acetylmuramate in the cytosol. UDP-N-acetylenolpyruvoylglucosamine reductase (EC 1.3.1.98), encoded by WP_066720805.1.
- L-Alanine + ATP + UDP-N-acetylmuramate -> ADP + H+ + Phosphate + UDP-N-acetylmuramoyl-L-alanine in the cytosol. UDP-N-acetylmuramoyl-L-alanine synthetase (EC 6.3.2.8), encoded by WP_066720473.1 or WP_066725936.1.
- ATP + D-Glutamate + UDP-N-acetylmuramoyl-L-alanine -> ADP + H+ + Phosphate + UDP-N-acetylmuramoyl-L-alanyl-D-glutamate in the cytosol. UDP-N-acetylmuramoyl-L-alanyl-D-glutamate synthetase (EC 6.3.2.9), encoded by WP_066720487.1.
- Meso-2,6-Diaminoheptanedioate + ATP + UDP-N-acetylmuramoyl-L-alanyl-D-glutamate -> ADP + H+ + Phosphate + UDP-N-acetylmuramoyl-L-alanyl-D-gamma-glutamyl-meso-2,6-diaminopimelate in the cytosol. UDP-N-acetylmuramoyl-L-alanyl-D-glutamyl-meso-2,6-diaminopimelate synthetase (EC 6.3.2.13), encoded by WP_066720493.1.
- CTP + D-Glucose 1-phosphate + H+ <-> Diphosphate + CDP-glucose in the cytosol. Alpha-D-glucose cytidylyltransferase (EC 2.7.7.33), no gene assigned.
- CDP-glucose -> H2O + CDP-4-dehydro-6-deoxy-D-glucose in the cytosol. CDP glucose 4 6 dehydratase (EC 4.2.1.45), no gene assigned.
- H+ + NADH + CDP-4-dehydro-6-deoxy-D-glucose -> H2O + NAD+ + CDP-4-dehydro-3-6-dideoxy-D-glucose in the cytosol. CDP 4 dehydro 6 deoxyglucose reductase, no gene assigned.
- H+ + NADH + CDP-4-dehydro-3-6-dideoxy-D-glucose -> NAD+ + CDP-abequose in the cytosol. CDP abequose synthase, no gene assigned.
- CDP-abequose + Undecaprenyl diphosphate galactose-rhamnose-mannose -> CDP + H+ + Undecaprenyl diphosphate galactose-rhamnose-mannose-abequose in the cytosol. Abequosyl transferase, no gene assigned.
- Acetyl-CoA + Undecaprenyl diphosphate galactose-rhamnose-mannose-abequose -> CoA + Undecaprenyl diphosphate galactose-rhamnose-mannose-abequose-acetyl in the cytosol. O-antigen Acetyl-Transferase, no gene assigned.
- DTTP + D-Glucose 1-phosphate + H+ -> DTDPglucose + Diphosphate in the cytosol. Glucose-1-phosphate thymidylyltransferase (EC 2.7.7.24), encoded by WP_066719613.1.
- DTDPglucose -> DTDP-4-dehydro-6-deoxy-D-glucose + H2O in the cytosol. DTDPglucose 4,6-dehydratase (EC 4.2.1.46), encoded by WP_066719296.1 or WP_066719619.1 or WP_066721400.1 or WP_066723106.1.
- DTDP-4-dehydro-6-deoxy-D-glucose -> DTDP-4-dehydro-6-deoxy-L-mannose in the cytosol. DTDP-4-dehydrorhamnose 3,5-epimerase (EC 5.1.3.13), encoded by WP_066719616.1.
- DTDP-4-dehydro-6-deoxy-L-mannose + H+ + NADPH -> DTDP-L-rhamnose + NADP+ in the cytosol. DTDP-4-dehydrorhamnose reductase (EC 1.1.1.133), encoded by WP_066719622.1.
- DTDP-L-rhamnose + Undecaprenyl diphosphate galactose -> DTDP + H+ + Undecaprenyl diphosphate galactose-rhamnose in the cytosol. Rhamnosyl transferase, no gene assigned.
- GDP-D-mannose + Undecaprenyl diphosphate galactose-rhamnose -> GDP + H+ + Undecaprenyl diphosphate galactose-rhamnose-mannose in the cytosol. Mannosyl transferase, no gene assigned.
- D-Glucose 1-phosphate + H+ + UTP -> Diphosphate + UDPglucose in the cytosol. UTP-glucose-1-phosphate uridylyltransferase (irreversible) (EC 2.7.7.9), encoded by WP_066722457.1.
- H2O + 2 NAD+ + UDPglucose -> 3 H+ + 2 NADH + UDP-D-glucuronate in the cytosol. UDPglucose 6-dehydrogenase (EC 1.1.1.22), encoded by WP_066722428.1 or WP_066722462.1.
- D-Fructose 6-phosphate + L-Glutamine -> D-Glucosamine 6-phosphate + L-Glutamate in the cytosol. Glutamine-fructose-6-phosphate transaminase (EC 2.6.1.16), encoded by WP_066717351.1 or WP_066722408.1.
- D-Glucosamine 1-phosphate <-> D-Glucosamine 6-phosphate in the cytosol. Phosphoglucosamine mutase (EC 5.4.2.10), encoded by WP_066726673.1.
- D-Glutamate <-> L-Glutamate in the cytosol. Glutamate racemase (EC 5.1.1.3), encoded by WP_066726585.1.
- H2O + 1D-myo-Inositol 1-phosphate -> Myo-Inositol + Phosphate in the cytosol. Myo-inositol 1-phosphatase (EC 3.1.3.25), encoded by WP_066718259.1 or WP_066721156.1.
- H2O + Undecaprenyl diphosphate -> H+ + Phosphate + Undecaprenyl phosphate in the cytosol. Undecaprenyl-diphosphatase, encoded by WP_066721189.1.
- 2 H+ + Undecaprenyl phosphate + UDPgalactose -> UMP + Undecaprenyl diphosphate galactose in the cytosol. Undecaprenol-phosphate galactosephosphotransferase, no gene assigned.
- H2O + Undecaprenyl diphosphate -> H+ + Phosphate + Undecaprenyl phosphate in the extracellular space. Undecaprenyl-diphosphatase (periplasm), encoded by WP_066721189.1.
- GDP-D-mannose + H2O -> GMP + 2 H+ + D-Mannose 1-phosphate in the cytosol. GDP-mannose phyrophosphatase (EC 3.6.1.21), encoded by WP_066724290.1.
- GDP + H+ + D-Mannose 1-phosphate -> GDP-D-mannose + Phosphate in the cytosol. Mannose-1-phosphate guanylyltransferase (GDP) (EC 2.7.7.22), encoded by WP_066718474.1 or WP_084253448.1.

Genes: WP_010543557.1, WP_064312943.1, WP_066721648.1, WP_066724360.1, WP_066725874.1, WP_066725886.1, WP_066716721.1, WP_066724884.1, WP_066722250.1, WP_066720466.1, WP_066721512.1, WP_066726884.1, WP_066726948.1, WP_066726614.1, WP_066716662.1, WP_066726940.1, WP_084253429.1, WP_066719613.1, WP_066722457.1, WP_066724290.1, WP_066717351.1, WP_066722408.1, WP_066726585.1, WP_066718474.1, WP_084253448.1, WP_066718259.1, WP_066721156.1, WP_066720490.1, WP_066726673.1, WP_066719616.1, WP_066719622.1, WP_066719296.1, WP_066719619.1, WP_066721400.1, WP_066723106.1, WP_066720493.1, WP_066725301.1, WP_066720482.1, WP_066720487.1, WP_066720473.1, WP_066725936.1, WP_066720805.1, WP_066721189.1, WP_066722428.1, WP_066722462.1, WP_066720808.1